L-arginine biosynthesis in Actinoplanes derwentensis

Class: Amino-acid biosynthesis. Proteins placed by automatic annotation (unreviewed entries).

Sub-pathway: N(2)-acetyl-L-ornithine from L-glutamate
Step 1 of 4: amino-acid N-acetyltransferase (EC 2.3.1.1); glutamate N-acetyltransferase (EC 2.3.1.35). Genes: argJ (SAMN04489716_8932, A0A1H2DAM5)
  L-glutamate + acetyl-CoA = N-acetyl-L-glutamate + CoA + H(+) [RHEA:24292]
  N(2)-acetyl-L-ornithine + L-glutamate = N-acetyl-L-glutamate + L-ornithine [RHEA:15349]
Step 2 of 4: acetylglutamate kinase (EC 2.7.2.8). Genes: argB (SAMN04489716_8933, A0A1H2DBC2)
  N-acetyl-L-glutamate + ATP = N-acetyl-L-glutamyl 5-phosphate + ADP [RHEA:14629]
Step 3 of 4: N-acetyl-gamma-glutamyl-phosphate reductase (EC 1.2.1.38). Genes: argC (SAMN04489716_8931, A0A1H2DB32)
  N-acetyl-L-glutamate 5-semialdehyde + phosphate + NADP(+) = N-acetyl-L-glutamyl 5-phosphate + NADPH + H(+) [RHEA:21588]
Step 4 of 4: acetylornithine transaminase (EC 2.6.1.11). Genes: argD (SAMN04489716_8934, A0A1H2DB50)
  N(2)-acetyl-L-ornithine + 2-oxoglutarate = N-acetyl-L-glutamate 5-semialdehyde + L-glutamate [RHEA:18049]

Sub-pathway: carbamoyl phosphate from bicarbonate
Step 1 of 1: carbamoyl-phosphate synthase (glutamine-hydrolyzing) (EC 6.3.5.5). Genes: carA (SAMN04489716_8875, A0A1H2DA86)
  hydrogencarbonate + L-glutamine + 2 ATP + H2O = carbamoyl phosphate + L-glutamate + 2 ADP + phosphate + 2 H(+) [RHEA:18633]
  L-glutamine + H2O = L-glutamate + NH4(+) [RHEA:15889]
Step 1 of 1: carbamoyl-phosphate synthase (glutamine-hydrolyzing) (EC 6.3.5.5); carbamoyl-phosphate synthase (ammonia) (EC 6.3.4.16). Genes: carB (SAMN04489716_8876, A0A1H2DAA0)
  hydrogencarbonate + L-glutamine + 2 ATP + H2O = carbamoyl phosphate + L-glutamate + 2 ADP + phosphate + 2 H(+) [RHEA:18633]
  hydrogencarbonate + NH4(+) + 2 ATP = carbamoyl phosphate + 2 ADP + phosphate + 2 H(+) [RHEA:18029]

Sub-pathway: L-arginine from L-ornithine and carbamoyl phosphate
Step 3 of 3: argininosuccinate lyase (EC 4.3.2.1). Genes: argH (SAMN04489716_8940, A0A1H2DAP3)
  2-(N(omega)-L-arginino)succinate = fumarate + L-arginine [RHEA:24020]

Not placed at a step:
Other members. Genes: argR (SAMN04489716_8936, A0A1H2DB29), SAMN04489716_8938 (A0A1H2DB64)
